Organism: Solibacillus isronensis B3W22. Proteins placed by automatic annotation (unreviewed entries).

Sub-pathway: L-alanine and anthranilate from L-kynurenine
Step 1 of 1: kynureninase (EC 3.7.1.3). Genes: kynU (B857_00888, K1L860)
  L-kynurenine + H2O = anthranilate + L-alanine + H(+) [RHEA:16813]
  3-hydroxy-L-kynurenine + H2O = 3-hydroxyanthranilate + L-alanine + H(+) [RHEA:25143]

Pathway: L-kynurenine degradation (amino-acid degradation) in Solibacillus isronensis B3W22.
